One subsystem of EMBL GEMs Bacillus chagannorensis DSM 18086, a genome-scale metabolic model of Bacillus chagannorensis DSM 18086: 3 reactions and 6 genes.
The model file names no subsystems; reactions are grouped by the subsystem or pathway that their identifiers have in BiGG, VMH, KEGG or MetaCyc, so a group may be only a fragment of its pathway.

- D-Glyceraldehyde + H+ + NADPH -> Glycerol + NADP+ in the cytosol. Alcohol dehydrogenase  glycerol  NADP (EC 1.1.1.72), encoded by WP_026698076.1.
- ATP + Dihydroxyacetone -> ADP + Dihydroxyacetone phosphate + H+ in the cytosol. Dihydroxyacetone kinase (EC 2.7.1.29), encoded by WP_026696817.1 or WP_026697360.1.
- D-Glyceraldehyde + H2O + NAD+ -> (R)-Glycerate + 2 H+ + NADH in the cytosol. D-Glyceraldehyde dehydrogenase (EC 1.2.1.3), encoded by WP_026698655.1 or WP_051288237.1 or WP_084406121.1.

Genes: WP_026698076.1, WP_026696817.1, WP_026697360.1, WP_026698655.1, WP_051288237.1, WP_084406121.1

Subsystem: Glycerolipid metabolism